Pathway: C5-Branched dibasic acid metabolism - Natronobacterium gregoryi
KEGG pathway nge00660
Organism: Natronobacterium gregoryi (Prokaryotes > Archaea > Methanobacteriota > Natronobacterium)
Genes are placed on KEGG's reference pathway by orthology. The organism may not use every step.
Class: Metabolism > Carbohydrate metabolism

Isoleucine biosynthesis, pyruvate => 2-oxobutanoate (module M00535, complete in this genome):
1. Pyruvate => (R)-2-Methylmalate. Acetyl-CoA + Pyruvate + H2O <=> (R)-2-Methylmalate + CoA (R07399, EC 2.3.3.21). Catalysed by (R)-citramalate synthase: Natgr_0336.
2. (R)-2-Methylmalate <=> 2-Methylmaleate. (R)-2-Methylmalate <=> 2-Methylmaleate + H2O (R03896, EC 4.2.1.35). Catalysed by 3-isopropylmalate/(R)-2-methylmalate dehydratase large subunit: Natgr_0083; 3-isopropylmalate/(R)-2-methylmalate dehydratase small subunit: Natgr_0084.
3. 2-Methylmaleate <=> D-erythro-3-Methylmalate. 2-Methylmaleate + H2O <=> D-erythro-3-Methylmalate (R03898, EC 4.2.1.35). Catalysed by 3-isopropylmalate/(R)-2-methylmalate dehydratase large subunit: Natgr_0083; 3-isopropylmalate/(R)-2-methylmalate dehydratase small subunit: Natgr_0084.
4. D-erythro-3-Methylmalate <=> 2-Oxobutanoate. 2-Oxobutanoate + CO2 + NADH + H+ <=> D-erythro-3-Methylmalate + NAD+ (R00994, EC 1.1.1.85). Catalysed by 3-isopropylmalate dehydrogenase: Natgr_0087.

Further reactions:
Pyruvate => (S)-2-Acetolactate. (S)-2-Acetolactate + CO2 <=> 2 Pyruvate (R00226, EC 2.2.1.6). Catalysed by acetolactate synthase I/II/III large subunit: Natgr_0079, Natgr_0896, Natgr_1250; acetolactate synthase I/III small subunit: Natgr_0080.
L-threo-3-Methylaspartate <=> L-Glutamate (R00262, EC 5.4.99.1). Catalysed by methylaspartate mutase sigma subunit: Natgr_2184, Natgr_2479, Natgr_3388; methylaspartate mutase epsilon subunit: Natgr_2183, Natgr_3387.
Propanoyl-CoA + Glyoxylate <=> L-erythro-3-Methylmalyl-CoA (R00934, EC 4.1.3.24). Catalysed by beta-methylmalyl-CoA/(S)-malyl-CoA lyase: Natgr_3384.
L-erythro-3-Methylmalyl-CoA <=> 2-Methylfumaryl-CoA. L-erythro-3-Methylmalyl-CoA <=> 2-Methylfumaryl-CoA + H2O (R05076, EC 4.2.1.148). Catalysed by 2-methylfumaryl-CoA hydratase: Natgr_3385.
Itaconate <=> Itaconyl-CoA. ATP + Itaconate + CoA <=> ADP + Orthophosphate + Itaconyl-CoA (R02404, EC 6.2.1.5). Catalysed by succinyl-CoA synthetase alpha subunit: Natgr_3687; succinyl-CoA synthetase beta subunit: Natgr_3688.
(3S)-Citramalyl-CoA <=> Itaconyl-CoA. (3S)-Citramalyl-CoA <=> Itaconyl-CoA + H2O (R02491, EC 4.2.1.56). Catalysed by itaconyl-CoA hydratase: Natgr_2181.
L-threo-3-Methylaspartate => Mesaconate. L-threo-3-Methylaspartate <=> Mesaconate + Ammonia (R03696, EC 4.3.1.2). Catalysed by methylaspartate ammonia-lyase: Natgr_2182, Natgr_3386.

Modules complete in this genome:
Isoleucine biosynthesis, pyruvate => 2-oxobutanoate (M00535)
